Protoheme biosynthesis in Natrarchaeobaculum sulfurireducens

Class: Porphyrin-containing compound metabolism. Proteins placed by automatic annotation (unreviewed entries).

Sub-pathway: protoheme from protoporphyrin-IX
Step 1 of 1: protoporphyrin ferrochelatase (EC 4.98.1.1). Genes: hemH (AArcMg_2586, A0A346PST1)
  heme b + 2 H(+) = protoporphyrin IX + Fe(2+) [RHEA:22584]
